Organism: Felis catus. Proteins placed by automatic annotation (unreviewed entries).

Member: hexokinase (EC 2.7.1.1); glucokinase (EC 2.7.1.2). Genes: Q4JH19
  D-glucose + ATP = D-glucose 6-phosphate + ADP + H(+) [RHEA:17825]
  a D-hexose + ATP = a D-hexose 6-phosphate + ADP + H(+) [RHEA:22740]
Member: hexokinase (EC 2.7.1.1); glucokinase (EC 2.7.1.2). Genes: hk1 (Q3LRD6)
  D-glucose + ATP = D-glucose 6-phosphate + ADP + H(+) [RHEA:17825]
  a D-hexose + ATP = a D-hexose 6-phosphate + ADP + H(+) [RHEA:22740]
  D-fructose + ATP = D-fructose 6-phosphate + ADP + H(+) [RHEA:16125]
Member: hexokinase (EC 2.7.1.1); glucokinase (EC 2.7.1.2). Genes: GCK (A3EYB3)
  D-glucose + ATP = D-glucose 6-phosphate + ADP + H(+) [RHEA:17825]
  a D-hexose + ATP = a D-hexose 6-phosphate + ADP + H(+) [RHEA:22740]
  D-fructose + ATP = D-fructose 6-phosphate + ADP + H(+) [RHEA:16125]
  D-mannose + ATP = D-mannose 6-phosphate + ADP + H(+) [RHEA:11028]

Pathway: hexose metabolism (carbohydrate metabolism) in Felis catus.
